EMBL GEMs Acinetobacter qingfengensis ANC 4671: Alanine and Aspartate Metabolism
Organism: Acinetobacter qingfengensis ANC 4671
8 reactions and 12 genes.
The model file names no subsystems; reactions are grouped by the subsystem or pathway that their identifiers have in BiGG, VMH, KEGG or MetaCyc, so a group may be only a fragment of its pathway.

- L-Alanine <=> D-Alanine in the cytosol. Alanine racemase (EC 5.1.1.1), encoded by WP_070068804.1.
- D-Alanine + FAD + H2O => FADH2 + Ammonium + Pyruvate in the cytosol. D-Amino acid dehydrogenase (EC 1.4.99.1), encoded by WP_070069147.1.
- 2-Oxoglutarate + L-Alanine <=> L-Glutamate + Pyruvate in the cytosol. L-alanine transaminase (EC 2.6.1.2), encoded by WP_070069949.1.
- 2-Oxoglutarate + L-Aspartate <=> L-Glutamate + Oxaloacetate in the cytosol. Aspartate transaminase (EC 2.6.1.1), encoded by WP_070068599.1 or WP_070068960.1 or WP_070069675.1 or WP_070069949.1 or WP_070070192.1 or WP_070070324.1.
- 4-Phospho-L-aspartate + H+ + NADPH => L-Aspartate 4-semialdehyde + NADP+ + Phosphate in the cytosol. Aspartate semialdehyde dehydrogenase  irreversible (EC 1.2.1.11), encoded by WP_070070694.1.
- L-Asparagine + H2O => L-Aspartate + Ammonium in the cytosol. L-asparaginase (EC 3.5.1.38), encoded by WP_070070697.1.
- L-Aspartate + ATP + L-Glutamine + H2O => AMP + L-Asparagine + L-Glutamate + H+ + Diphosphate in the cytosol. Asparagine synthase (glutamine-hydrolysing) (EC 6.3.5.4), encoded by WP_070069331.1.
- L-Aspartate + H2O + O2 => Hydrogen peroxide + Ammonium + Oxaloacetate in the cytosol. L-aspartate oxidase (EC 1.4.3.2), encoded by WP_070068422.1.

Genes: WP_070068804.1, WP_070069949.1, WP_070070694.1, WP_070070697.1, WP_070069331.1, WP_070068422.1, WP_070068599.1, WP_070068960.1, WP_070069675.1, WP_070070192.1, WP_070070324.1, WP_070069147.1